Pathway: Valine, leucine and isoleucine degradation - Chiloscyllium punctatum (brownbanded bambooshark)
KEGG pathway cpun00280
Organism: Chiloscyllium punctatum (brownbanded bambooshark) (Eukaryotes > Animals > other Vertebrates > Cartilaginous fishes)
The steps and any description are KEGG's general ones. This genome's genes are matched to them by orthology.
Class: Metabolism > Amino acid metabolism

Leucine degradation, leucine => acetoacetate + acetyl-CoA (module M00036, complete in this genome)
1. L-Leucine <=> 4-Methyl-2-oxopentanoate. L-Leucine + 2-Oxoglutarate <=> 4-Methyl-2-oxopentanoate + L-Glutamate (R01090, EC 2.6.1.42). Catalysed by branched-chain amino acid aminotransferase: bcat1 (140466743), 140489436.
2. 4-Methyl-2-oxopentanoate + Enzyme N6-(lipoyl)lysine => [Dihydrolipoyllysine-residue (2-methylpropanoyl)transferase] S-(3-methylbutanoyl)dihydrolipoyllysine. 4-Methyl-2-oxopentanoate + Thiamin diphosphate <=> 3-Methyl-1-hydroxybutyl-ThPP + CO2 (R07601, EC 1.2.4.4). Catalysed by 2-oxoisovalerate dehydrogenase E1 component subunit alpha: bckdha (140454507); 2-oxoisovalerate dehydrogenase E1 component subunit beta: bckdhb (140458778). Then: 3-Methyl-1-hydroxybutyl-ThPP + Enzyme N6-(lipoyl)lysine <=> [Dihydrolipoyllysine-residue (2-methylpropanoyl)transferase] S-(3-methylbutanoyl)dihydrolipoyllysine + Thiamin diphosphate (R07602, EC 1.2.4.4). Catalysed by 2-oxoisovalerate dehydrogenase E1 component subunit alpha: bckdha; 2-oxoisovalerate dehydrogenase E1 component subunit beta: bckdhb.
3. [Dihydrolipoyllysine-residue (2-methylpropanoyl)transferase] S-(3-methylbutanoyl)dihydrolipoyllysine => 3-Methylbutanoyl-CoA + Enzyme N6-(dihydrolipoyl)lysine. 3-Methylbutanoyl-CoA + Enzyme N6-(dihydrolipoyl)lysine <=> CoA + [Dihydrolipoyllysine-residue (2-methylpropanoyl)transferase] S-(3-methylbutanoyl)dihydrolipoyllysine (R04097, EC 2.3.1.168). Catalysed by 2-oxoisovalerate dehydrogenase E2 component (dihydrolipoyl transacylase): dbt (140479724).
4. Enzyme N6-(dihydrolipoyl)lysine => Enzyme N6-(lipoyl)lysine. Enzyme N6-(dihydrolipoyl)lysine + NAD+ <=> Enzyme N6-(lipoyl)lysine + NADH + H+ (R07618, EC 1.8.1.4). Catalysed by dihydrolipoyl dehydrogenase: dld (140466795).
5. From the product of step 3: 3-Methylbutanoyl-CoA => 3-Methylcrotonyl-CoA. 3-Methylbutanoyl-CoA + FAD <=> 3-Methylcrotonyl-CoA + FADH2 (R04095, EC 1.3.8.7). Catalysed by acyl-CoA dehydrogenase: acadm (140480152).
6. 3-Methylcrotonyl-CoA => 3-Methylglutaconyl-CoA. ATP + 3-Methylcrotonyl-CoA + HCO3- <=> ADP + Orthophosphate + 3-Methylglutaconyl-CoA (R04138, EC 6.4.1.4). Catalysed by 3-methylcrotonyl-CoA carboxylase alpha subunit: mccc1 (140478880); 3-methylcrotonyl-CoA carboxylase beta subunit: 140479840, mccc2 (140483652).
7. 3-Methylglutaconyl-CoA <=> (S)-3-Hydroxy-3-methylglutaryl-CoA. (S)-3-Hydroxy-3-methylglutaryl-CoA <=> 3-Methylglutaconyl-CoA + H2O (R02085, EC 4.2.1.18). Catalysed by methylglutaconyl-CoA hydratase: auh (140487168).
8. (S)-3-Hydroxy-3-methylglutaryl-CoA => Acetoacetate. (S)-3-Hydroxy-3-methylglutaryl-CoA <=> Acetyl-CoA + Acetoacetate (R01360, EC 4.1.3.4). Catalysed by hydroxymethylglutaryl-CoA lyase: hmgcl (140453613), hmgcll1 (140464724).

Propanoyl-CoA metabolism, propanoyl-CoA => succinyl-CoA (module M00741, partly present)
1. Propanoyl-CoA => (S)-Methylmalonyl-CoA. ATP + Propanoyl-CoA + HCO3- <=> ADP + Orthophosphate + (S)-Methylmalonyl-CoA (R01859, EC 6.4.1.3). Catalysed by propionyl-CoA carboxylase alpha subunit: pcca (140481597); propionyl-CoA carboxylase beta subunit: pccb (140479066).
2. (S)-Methylmalonyl-CoA <=> (R)-Methylmalonyl-CoA. Reaction R02765. No gene is listed for this step.
3. (R)-Methylmalonyl-CoA <=> Succinyl-CoA (R00833, EC 5.4.99.2). Catalysed by methylmalonyl-CoA mutase: mmut (140463340).

Further reactions
3-Methyl-2-oxobutanoic acid + Thiamin diphosphate => 2-Methyl-1-hydroxypropyl-ThPP. 3-Methyl-2-oxobutanoic acid + Thiamin diphosphate <=> 2-Methyl-1-hydroxypropyl-ThPP + CO2 (R07599, EC 1.2.4.4). Catalysed by 2-oxoisovalerate dehydrogenase E1 component subunit alpha: bckdha; 2-oxoisovalerate dehydrogenase E1 component subunit beta: bckdhb.
2-Methyl-1-hydroxypropyl-ThPP + Enzyme N6-(lipoyl)lysine <=> [Dihydrolipoyllysine-residue (2-methylpropanoyl)transferase] S-(2-methylpropanoyl)dihydrolipoyllysine + Thiamin diphosphate (R07600, EC 1.2.4.4). Catalysed by 2-oxoisovalerate dehydrogenase E1 component subunit alpha: bckdha; 2-oxoisovalerate dehydrogenase E1 component subunit beta: bckdhb.
(S)-3-Methyl-2-oxopentanoic acid + Thiamin diphosphate => 2-Methyl-1-hydroxybutyl-ThPP. (S)-3-Methyl-2-oxopentanoic acid + Thiamin diphosphate <=> 2-Methyl-1-hydroxybutyl-ThPP + CO2 (R07603, EC 1.2.4.4). Catalysed by 2-oxoisovalerate dehydrogenase E1 component subunit alpha: bckdha; 2-oxoisovalerate dehydrogenase E1 component subunit beta: bckdhb.
Enzyme N6-(lipoyl)lysine + 2-Methyl-1-hydroxybutyl-ThPP => [Dihydrolipoyllysine-residue (2-methylpropanoyl)transferase] S-(2-methylbutanoyl)dihydrolipoyllysine + Thiamin diphosphate. 2-Methyl-1-hydroxybutyl-ThPP + Enzyme N6-(lipoyl)lysine <=> [Dihydrolipoyllysine-residue (2-methylpropanoyl)transferase] S-(2-methylbutanoyl)dihydrolipoyllysine + Thiamin diphosphate (R07604, EC 1.2.4.4). Catalysed by 2-oxoisovalerate dehydrogenase E1 component subunit alpha: bckdha; 2-oxoisovalerate dehydrogenase E1 component subunit beta: bckdhb.
[Dihydrolipoyllysine-residue (2-methylpropanoyl)transferase] S-(2-methylbutanoyl)dihydrolipoyllysine => (S)-2-Methylbutanoyl-CoA + Enzyme N6-(dihydrolipoyl)lysine. (S)-2-Methylbutanoyl-CoA + Enzyme N6-(dihydrolipoyl)lysine <=> CoA + [Dihydrolipoyllysine-residue (2-methylpropanoyl)transferase] S-(2-methylbutanoyl)dihydrolipoyllysine (R03174, EC 2.3.1.168). Catalysed by 2-oxoisovalerate dehydrogenase E2 component (dihydrolipoyl transacylase): dbt.
(S)-2-Methylbutanoyl-CoA => 2-Methylbut-2-enoyl-CoA. (S)-2-Methylbutanoyl-CoA + Acceptor <=> 2-Methylbut-2-enoyl-CoA + Reduced acceptor (R03172, EC 1.3.8.1, 1.3.8.5, 1.3.8.7). Catalysed by butyryl-CoA dehydrogenase: acads (140487878); acyl-CoA dehydrogenase: acadm; short-chain 2-methylacyl-CoA dehydrogenase: acadsb (140463487).
2-Methylbut-2-enoyl-CoA => (2S,3S)-3-Hydroxy-2-methylbutanoyl-CoA. (2S,3S)-3-Hydroxy-2-methylbutanoyl-CoA <=> 2-Methylbut-2-enoyl-CoA + H2O (R04204, EC 4.2.1.17). Catalysed by enoyl-CoA hydratase: echs1 (140484655); enoyl-CoA hydratase / long-chain 3-hydroxyacyl-CoA dehydrogenase: 140467200.
(2S,3S)-3-Hydroxy-2-methylbutanoyl-CoA <=> 2-Methylacetoacetyl-CoA. (2S,3S)-3-Hydroxy-2-methylbutanoyl-CoA + NAD+ <=> 2-Methylacetoacetyl-CoA + NADH + H+ (R04203, EC 1.1.1.178, 1.1.1.35). Catalysed by 3-hydroxyacyl-CoA dehydrogenase: hadh (140485609); 3-hydroxyacyl-CoA dehydrogenase / 3-hydroxy-2-methylbutyryl-CoA dehydrogenase: 140470064.
2-Methylacetoacetyl-CoA => Propanoyl-CoA + Acetyl-CoA. Propanoyl-CoA + Acetyl-CoA <=> CoA + 2-Methylacetoacetyl-CoA (R00927, EC 2.3.1.16). Catalysed by acetyl-CoA acyltransferase 2: acaa2 (140479990); acetyl-CoA acyltransferase: hadhb (140467202); acetyl-CoA acyltransferase 1: acaa1 (140480858).
Acetyl-CoA <=> Acetoacetyl-CoA. 2 Acetyl-CoA <=> CoA + Acetoacetyl-CoA (R00238, EC 2.3.1.16, 2.3.1.9). Catalysed by acetyl-CoA C-acetyltransferase: acat1 (140481377), acat2 (140483127); acetyl-CoA acyltransferase 2: acaa2; acetyl-CoA acyltransferase: hadhb; acetyl-CoA acyltransferase 1: acaa1.
Acetyl-CoA + Acetoacetyl-CoA => (S)-3-Hydroxy-3-methylglutaryl-CoA. (S)-3-Hydroxy-3-methylglutaryl-CoA + CoA <=> Acetyl-CoA + H2O + Acetoacetyl-CoA (R01978, EC 2.3.3.10). Catalysed by hydroxymethylglutaryl-CoA synthase: hmgcs1 (140494288).
[Dihydrolipoyllysine-residue (2-methylpropanoyl)transferase] S-(2-methylpropanoyl)dihydrolipoyllysine => 2-Methylpropanoyl-CoA + Enzyme N6-(dihydrolipoyl)lysine. 2-Methylpropanoyl-CoA + Enzyme N6-(dihydrolipoyl)lysine <=> CoA + [Dihydrolipoyllysine-residue (2-methylpropanoyl)transferase] S-(2-methylpropanoyl)dihydrolipoyllysine (R02662, EC 2.3.1.168). Catalysed by 2-oxoisovalerate dehydrogenase E2 component (dihydrolipoyl transacylase): dbt.
2-Methylpropanoyl-CoA => 2-Methylprop-2-enoyl-CoA. 2-Methylpropanoyl-CoA + Acceptor <=> 2-Methylprop-2-enoyl-CoA + Reduced acceptor (R02661, EC 1.3.8.1, 1.3.8.5, 1.3.8.7). Catalysed by butyryl-CoA dehydrogenase: acads; acyl-CoA dehydrogenase: acadm; short-chain 2-methylacyl-CoA dehydrogenase: acadsb.
2-Methylprop-2-enoyl-CoA => (S)-3-Hydroxyisobutyryl-CoA. 2-Methylprop-2-enoyl-CoA + H2O <=> (S)-3-Hydroxyisobutyryl-CoA (R04224, EC 4.2.1.17). Catalysed by enoyl-CoA hydratase: echs1; enoyl-CoA hydratase / long-chain 3-hydroxyacyl-CoA dehydrogenase: 140467200.
(S)-3-Hydroxyisobutyryl-CoA => (S)-3-Hydroxyisobutyrate. (S)-3-Hydroxyisobutyryl-CoA + H2O <=> CoA + (S)-3-Hydroxyisobutyrate (R05064, EC 3.1.2.4). Catalysed by 3-hydroxyisobutyryl-CoA hydrolase: hibch (140482073).
(S)-3-Hydroxyisobutyrate <=> (S)-Methylmalonate semialdehyde. (S)-3-Hydroxyisobutyrate + NAD+ <=> (S)-Methylmalonate semialdehyde + NADH + H+ (R05066, EC 1.1.1.31). Catalysed by 3-hydroxyisobutyrate dehydrogenase: hibadhb (140480320).
(S)-Methylmalonate semialdehyde => Methylmalonate. (S)-Methylmalonate semialdehyde + NAD+ + H2O <=> Methylmalonate + NADH + H+ (R03869, EC 1.2.1.3). Catalysed by aldehyde dehydrogenase (NAD+): aldh16a1 (140489339), 140491575; aldehyde dehydrogenase family 9 member A1: aldh9a1a.1 (140479653); aldehyde dehydrogenase family 7 member A1: aldh7a1 (140486076).
Methylmalonate => (R)-Methylmalonyl-CoA. Methylmalonate + CoA + ATP <=> (R)-Methylmalonyl-CoA + AMP + Diphosphate (R03383, EC 6.2.1.-). Catalysed by malonyl-CoA/methylmalonyl-CoA synthetase: acsf3 (140496246).
(S)-Methylmalonate semialdehyde => Methylmalonate. Methylmalonate + Hydrogen peroxide <=> (S)-Methylmalonate semialdehyde + Oxygen + H2O (R03871, EC 1.2.3.1). Catalysed by aldehyde oxidase: 140481933.
3-Methylcrotonyl-CoA <=> 3-Hydroxyisovaleryl-CoA. 3-Hydroxyisovaleryl-CoA <=> 3-Methylcrotonyl-CoA + H2O (R04137, EC 4.2.1.17). Catalysed by enoyl-CoA hydratase: echs1; enoyl-CoA hydratase / long-chain 3-hydroxyacyl-CoA dehydrogenase: 140467200.
Acetoacetate <=> Acetoacetyl-CoA. Succinyl-CoA + Acetoacetate <=> Succinate + Acetoacetyl-CoA (R00410, EC 2.8.3.5). Catalysed by 3-oxoacid CoA-transferase: oxct1a (140494029).
Acetoacetate => Acetoacetyl-CoA. ATP + Acetoacetate + CoA <=> AMP + Diphosphate + Acetoacetyl-CoA (R01357, EC 6.2.1.16). Catalysed by acetoacetyl-CoA synthetase: aacs (140487945).
L-Valine <=> 3-Methyl-2-oxobutanoic acid. L-Valine + 2-Oxoglutarate <=> 3-Methyl-2-oxobutanoic acid + L-Glutamate (R01214, EC 2.6.1.42). Catalysed by branched-chain amino acid aminotransferase: bcat1, 140489436.
(R)-3-Amino-2-methylpropanoate <=> 2-Methyl-3-oxopropanoate. (R)-3-Amino-2-methylpropanoate + Pyruvate <=> 2-Methyl-3-oxopropanoate + L-Alanine (R02050, EC 2.6.1.40). Catalysed by alanine-glyoxylate transaminase / (R)-3-amino-2-methylpropionate-pyruvate transaminase: agxt2 (140493848).
2-Methyl-3-oxopropanoate => Propanoyl-CoA. 2-Methyl-3-oxopropanoate + CoA + NAD+ <=> Propanoyl-CoA + CO2 + NADH + H+ (R00922, EC 1.2.1.27). Catalysed by malonate-semialdehyde dehydrogenase (acetylating) / methylmalonate-semialdehyde dehydrogenase: aldh6a1 (140476109).
L-Isoleucine <=> (S)-3-Methyl-2-oxopentanoic acid. L-Isoleucine + 2-Oxoglutarate <=> (S)-3-Methyl-2-oxopentanoic acid + L-Glutamate (R02199, EC 2.6.1.42). Catalysed by branched-chain amino acid aminotransferase: bcat1, 140489436.
L-3-Aminoisobutanoate <=> (S)-Methylmalonate semialdehyde. L-3-Aminoisobutanoate + 2-Oxoglutarate <=> (S)-Methylmalonate semialdehyde + L-Glutamate (R04188, EC 2.6.1.22). Catalysed by 4-aminobutyrate aminotransferase / (S)-3-amino-2-methylpropionate transaminase: abat (140464479).

Modules complete in this genome
Leucine degradation, leucine => acetoacetate + acetyl-CoA (M00036)
